Target: Cyfip2
Organism: Mus musculus (translated from human by orthology)
Evidence: text mining, prediction, high-throughput screens or automatic expansion of pathway diagrams; not curated as such by hand
Identifier: Q5SQX6
Protein name: Cytoplasmic FMR1-interacting protein 2

Text-mined or predicted regulation:
Transcription factors without a cited paper, each regulates transcription of Cyfip2: Atf1, Atf7, Creb3, Crem, Gm28047, Hhex, Maf, Rbpj, Spib, Tead2, Zeb2 [ReMap, DoRothEA confidence D]; Cebpa, E2f1, Egr1, Ets1, Fos, Foxa1, Gata2, Gata3, Hnf4a, Spi1, Stat1, Tal1 [PAZAR, DoRothEA confidence D]; Ctcf [PAZAR, ReMap, DoRothEA confidence B]; Tfap2c [HOCOMOCO, PAZAR, DoRothEA confidence C]